Chorismate biosynthesis in Clostridium amylolyticum

Class: Metabolic intermediate biosynthesis. Proteins placed by automatic annotation (unreviewed entries).

Sub-pathway: chorismate from D-erythrose 4-phosphate and phosphoenolpyruvate
Step 3 of 7: 3-dehydroquinate dehydratase (EC 4.2.1.10). Genes: aroQ (SAMN05444401_3374, A0A1M6KID6)
  3-dehydroquinate = 3-dehydroshikimate + H2O [RHEA:21096]
Step 4 of 7: shikimate dehydrogenase (NADP(+)) (EC 1.1.1.25). Genes: aroE (SAMN05444401_1308, A0A1M6D1E7)
  shikimate + NADP(+) = 3-dehydroshikimate + NADPH + H(+) [RHEA:17737]
Step 5 of 7: shikimate kinase (EC 2.7.1.71). Genes: aroK (SAMN05444401_3375, A0A1M6KIJ3)
  shikimate + ATP = 3-phosphoshikimate + ADP + H(+) [RHEA:13121]
Step 6 of 7: 3-phosphoshikimate 1-carboxyvinyltransferase (EC 2.5.1.19). Genes: aroA (SAMN05444401_0172, A0A1M6NDM2)
  3-phosphoshikimate + phosphoenolpyruvate = 5-O-(1-carboxyvinyl)-3-phosphoshikimate + phosphate [RHEA:21256]
Step 7 of 7: chorismate synthase (EC 4.2.3.5). Genes: aroC (SAMN05444401_4031, A0A1M6MMV9)
  5-O-(1-carboxyvinyl)-3-phosphoshikimate = chorismate + phosphate [RHEA:21020]
